XMP biosynthesis via de novo pathway in Palleronia marisminoris

Class: Purine metabolism. Proteins placed by automatic annotation (unreviewed entries).

Sub-pathway: XMP from IMP
Step 1 of 1: IMP dehydrogenase (EC 1.1.1.205). Genes: guaB (PAM7066_02886, A0A1Y5T9M2)
  IMP + NAD(+) + H2O = XMP + NADH + H(+) [RHEA:11708]
